L-lysine degradation via saccharopine pathway in Besnoitia besnoiti

Class: Amino-acid degradation. Proteins placed by automatic annotation (unreviewed entries).

Other members. Genes: BESB_040130 (A0A2A9MHU9)
